Galactose metabolism - Rathayibacter festucae
KEGG pathway rfs00052
Organism: Rathayibacter festucae (Prokaryotes > Bacteria > Actinomycetota > Rathayibacter)
Derived from the reference map by orthology, which does not show that the pathway is active here.
Class: Metabolism > Carbohydrate metabolism

## Galactose degradation, Leloir pathway, galactose => alpha-D-glucose-1P (module M00632, complete in this genome)
Step 1: D-Galactose <=> alpha-D-Galactose (R10619, EC 5.1.3.3). Catalysed by aldose 1-epimerase: C1I64_01340, C1I64_01705.
Step 2: alpha-D-Galactose => alpha-D-Galactose 1-phosphate. ATP + alpha-D-Galactose <=> ADP + alpha-D-Galactose 1-phosphate (R01092, EC 2.7.1.6). Catalysed by galactokinase: galK (C1I64_01325).
Step 3: alpha-D-Galactose 1-phosphate + UDP-glucose <=> UDP-alpha-D-galactose + D-Glucose 1-phosphate. UDP-glucose + alpha-D-Galactose 1-phosphate <=> D-Glucose 1-phosphate + UDP-alpha-D-galactose (R00955, EC 2.7.7.12). Catalysed by UDPglucose--hexose-1-phosphate uridylyltransferase: galT (C1I64_01330).
Step 4: UDP-alpha-D-galactose <=> UDP-glucose. UDP-glucose <=> UDP-alpha-D-galactose (R00291, EC 5.1.3.2). Catalysed by UDP-glucose 4-epimerase: C1I64_08605, galE (C1I64_02475), C1I64_15535.

## Further reactions
D-Tagatose 6-phosphate <=> D-Tagatose 1,6-bisphosphate. D-Tagatose 6-phosphate + ATP <=> D-Tagatose 1,6-bisphosphate + ADP (R03236, EC 2.7.1.11). Catalysed by ATP-dependent phosphofructokinase / diphosphate-dependent phosphofructokinase: C1I64_19780.
Lactose => alpha-D-Glucose + D-Galactose. Lactose + H2O <=> alpha-D-Glucose + D-Galactose (R01678, EC 3.2.1.23). Catalysed by beta-galactosidase: C1I64_07835, C1I64_06595, C1I64_12580, C1I64_18235, C1I64_18985.
alpha-D-Glucose <=> alpha-D-Glucose 6-phosphate. ATP + alpha-D-Glucose <=> ADP + alpha-D-Glucose 6-phosphate (R01786, EC 2.7.1.2). Catalysed by glucokinase: C1I64_16610; glucokinase: C1I64_08960.
Galactan => D-Galactose. Galactan + H2O <=> D-Galactose + Galactan (R01105, EC 3.2.1.23). Catalysed by beta-galactosidase: C1I64_07835, C1I64_06595, C1I64_12580, C1I64_18235, C1I64_18985; beta-galactosidase: C1I64_13410, C1I64_06210, C1I64_06690, C1I64_17765.
alpha-D-Galactosyl-(1->3)-1D-myo-inositol <=> D-Galactose + myo-Inositol. alpha-D-Galactosyl-(1->3)-1D-myo-inositol + H2O <=> myo-Inositol + D-Galactose (R01194, EC 3.2.1.22). Catalysed by alpha-galactosidase: C1I64_14005, C1I64_13845, C1I64_13995, C1I64_14925, C1I64_18165, C1I64_16785.
Raffinose => Sucrose. Raffinose + H2O <=> D-Galactose + Sucrose (R01103, EC 3.2.1.22). Catalysed by alpha-galactosidase: C1I64_14005, C1I64_13845, C1I64_13995, C1I64_14925, C1I64_18165, C1I64_16785.
Sucrose => D-Glucose + D-Fructose. Sucrose + H2O <=> D-Fructose + D-Glucose (R00801, EC 3.2.1.10, 3.2.1.20, 3.2.1.26). Catalysed by oligo-1,6-glucosidase: C1I64_09845; alpha-glucosidase: C1I64_12335, C1I64_10945; beta-fructofuranosidase: C1I64_06635, C1I64_06670, C1I64_14430.
Raffinose => Melibiose. Raffinose + H2O <=> Melibiose + D-Fructose (R02410, EC 3.2.1.26). Catalysed by beta-fructofuranosidase: C1I64_06635, C1I64_06670, C1I64_14430.
Melibiose => D-Galactose + D-Glucose. Melibiose + H2O <=> D-Galactose + D-Glucose (R01101, EC 3.2.1.22). Catalysed by alpha-galactosidase: C1I64_14005, C1I64_13845, C1I64_13995, C1I64_14925, C1I64_18165, C1I64_16785.
Stachyose => D-Galactose + Raffinose. Stachyose + H2O <=> Raffinose + D-Galactose (R03634, EC 3.2.1.22). Catalysed by alpha-galactosidase: C1I64_14005, C1I64_13845, C1I64_13995, C1I64_14925, C1I64_18165, C1I64_16785.
Stachyose => D-Gal alpha 1->6D-Gal alpha 1->6D-Glucose. Stachyose + H2O <=> D-Gal alpha 1->6D-Gal alpha 1->6D-Glucose + D-Fructose (R03635, EC 3.2.1.26). Catalysed by beta-fructofuranosidase: C1I64_06635, C1I64_06670, C1I64_14430.
D-Gal alpha 1->6D-Gal alpha 1->6D-Glucose => Melibiose + D-Galactose. D-Gal alpha 1->6D-Gal alpha 1->6D-Glucose + H2O <=> D-Galactose + Melibiose (R05549, EC 3.2.1.22). Catalysed by alpha-galactosidase: C1I64_14005, C1I64_13845, C1I64_13995, C1I64_14925, C1I64_18165, C1I64_16785.
D-Glucose 1-phosphate <=> UDP-glucose. UTP + D-Glucose 1-phosphate <=> Diphosphate + UDP-glucose (R00289, EC 2.7.7.9). Catalysed by UTP--glucose-1-phosphate uridylyltransferase: galU (C1I64_01900).
D-Glucose 1-phosphate <=> alpha-D-Glucose 6-phosphate (R00959, EC 5.4.2.2). Catalysed by phosphoglucomutase: C1I64_00500.
3-beta-D-Galactosyl-sn-glycerol <=> Glycerol + D-Galactose. 3-beta-D-Galactosyl-sn-glycerol + H2O <=> D-Galactose + Glycerol (R01104, EC 3.2.1.22). Catalysed by alpha-galactosidase: C1I64_14005, C1I64_13845, C1I64_13995, C1I64_14925, C1I64_18165, C1I64_16785.
Epimelibiose <=> D-Mannose + D-Galactose. Epimelibiose + H2O <=> D-Mannose + D-Galactose (R01329, EC 3.2.1.22). Catalysed by alpha-galactosidase: C1I64_14005, C1I64_13845, C1I64_13995, C1I64_14925, C1I64_18165, C1I64_16785.
Melibiitol <=> D-Sorbitol + D-Galactose. Melibiitol + H2O <=> D-Sorbitol + D-Galactose (R02926, EC 3.2.1.22). Catalysed by alpha-galactosidase: C1I64_14005, C1I64_13845, C1I64_13995, C1I64_14925, C1I64_18165, C1I64_16785.

## Modules complete in this genome
Galactose degradation, Leloir pathway, galactose => alpha-D-glucose-1P (M00632)
UDP-Gal biosynthesis, Gal => UDP-Gal (M00554)
